A KEGG organism pathway
Organism: Burkholderia pseudomallei 1710b (Prokaryotes > Bacteria > Betaproteobacteria > Burkholderia)
Genes are placed on KEGG's reference pathway by orthology. The organism may not use every step.

Reactions
* UDP-N-acetyl-alpha-D-glucosamine => UDP-N-acetyl-3-(1-carboxyvinyl)-D-glucosamine. Phosphoenolpyruvate + UDP-N-acetyl-alpha-D-glucosamine <=> UDP-N-acetyl-3-(1-carboxyvinyl)-D-glucosamine + Orthophosphate (R00660, EC 2.5.1.7). Catalysed by UDP-N-acetylglucosamine 1-carboxyvinyltransferase: murA (BURPS1710b_3695), BURPS1710b_A2596.
* UDP-N-acetyl-3-(1-carboxyvinyl)-D-glucosamine => UDP-N-acetylmuramate. UDP-N-acetylmuramate + NAD+ <=> UDP-N-acetyl-3-(1-carboxyvinyl)-D-glucosamine + NADH + H+ (R03191, EC 1.3.1.98). Catalysed by UDP-N-acetylmuramate dehydrogenase: murB (BURPS1710b_1072).
* UDP-N-acetylmuramate => UDP-N-acetylmuramoyl-L-alanine. ATP + UDP-N-acetylmuramate + L-Alanine <=> ADP + Orthophosphate + UDP-N-acetylmuramoyl-L-alanine (R03193, EC 6.3.2.8). Catalysed by UDP-N-acetylmuramate--alanine ligase: murC (BURPS1710b_3543).
* UDP-N-acetylmuramoyl-L-alanine => UDP-N-acetylmuramoyl-L-alanyl-D-glutamate. ATP + UDP-N-acetylmuramoyl-L-alanine + D-Glutamate <=> ADP + Orthophosphate + UDP-N-acetylmuramoyl-L-alanyl-D-glutamate (R02783, EC 6.3.2.9). Catalysed by UDP-N-acetylmuramoylalanine--D-glutamate ligase: murD (BURPS1710b_3547).
* UDP-N-acetylmuramoyl-L-alanyl-gamma-D-glutamyl-L-lysine + D-Alanyl-D-alanine => UDPMurNAc(oyl-L-Ala-D-gamma-Glu-L-Lys-D-Ala-D-Ala). ATP + UDP-N-acetylmuramoyl-L-alanyl-gamma-D-glutamyl-L-lysine + D-Alanyl-D-alanine <=> ADP + Orthophosphate + UDPMurNAc(oyl-L-Ala-D-gamma-Glu-L-Lys-D-Ala-D-Ala) (R04573, EC 6.3.2.10). Catalysed by UDP-N-acetylmuramoyl-tripeptide--D-alanyl-D-alanine ligase: murF (BURPS1710b_3549).
* UDPMurNAc(oyl-L-Ala-D-gamma-Glu-L-Lys-D-Ala-D-Ala) + di-trans,poly-cis-Undecaprenyl phosphate => MurAc(oyl-L-Ala-D-gamma-Glu-L-Lys-D-Ala-D-Ala)-diphospho-undecaprenol. UDPMurNAc(oyl-L-Ala-D-gamma-Glu-L-Lys-D-Ala-D-Ala) + di-trans,poly-cis-Undecaprenyl phosphate <=> UMP + MurAc(oyl-L-Ala-D-gamma-Glu-L-Lys-D-Ala-D-Ala)-diphospho-undecaprenol (R05629, EC 2.7.8.13). Catalysed by phospho-N-acetylmuramoyl-pentapeptide-transferase: mraY (BURPS1710b_3548).
* MurAc(oyl-L-Ala-D-gamma-Glu-L-Lys-D-Ala-D-Ala)-diphospho-undecaprenol => Undecaprenyl-diphospho-N-acetylmuramoyl-(N-acetylglucosamine)-L-alanyl-gamma-D-glutamyl-L-lysyl-D-alanyl-D-alanine. MurAc(oyl-L-Ala-D-gamma-Glu-L-Lys-D-Ala-D-Ala)-diphospho-undecaprenol + UDP-N-acetyl-alpha-D-glucosamine <=> Undecaprenyl-diphospho-N-acetylmuramoyl-(N-acetylglucosamine)-L-alanyl-gamma-D-glutamyl-L-lysyl-D-alanyl-D-alanine + UDP (R05662, EC 2.4.1.227). Catalysed by UDP-N-acetylglucosamine--N-acetylmuramyl-(pentapeptide) pyrophosphoryl-undecaprenol N-acetylglucosamine transferase: murG (BURPS1710b_3545).
* UDP-N-acetylmuramoyl-L-alanyl-D-glutamate => UDP-N-acetylmuramoyl-L-alanyl-gamma-D-glutamyl-meso-2,6-diaminopimelate. ATP + UDP-N-acetylmuramoyl-L-alanyl-D-glutamate + meso-2,6-Diaminoheptanedioate <=> ADP + Orthophosphate + UDP-N-acetylmuramoyl-L-alanyl-gamma-D-glutamyl-meso-2,6-diaminopimelate (R02788, EC 6.3.2.13). Catalysed by UDP-N-acetylmuramoyl-L-alanyl-D-glutamate--2,6-diaminopimelate ligase: murE (BURPS1710b_3550).
* UDP-N-acetylmuramoyl-L-alanyl-gamma-D-glutamyl-meso-2,6-diaminopimelate + D-Alanyl-D-alanine => UDP-N-acetylmuramoyl-L-alanyl-D-glutamyl-6-carboxy-L-lysyl-D-alanyl-D-alanine. ATP + UDP-N-acetylmuramoyl-L-alanyl-gamma-D-glutamyl-meso-2,6-diaminopimelate + D-Alanyl-D-alanine <=> ADP + Orthophosphate + UDP-N-acetylmuramoyl-L-alanyl-D-glutamyl-6-carboxy-L-lysyl-D-alanyl-D-alanine (R04617, EC 6.3.2.10). Catalysed by UDP-N-acetylmuramoyl-tripeptide--D-alanyl-D-alanine ligase: murF.
* UDP-N-acetylmuramoyl-L-alanyl-D-glutamyl-6-carboxy-L-lysyl-D-alanyl-D-alanine + di-trans,poly-cis-Undecaprenyl phosphate => Undecaprenyl-diphospho-N-acetylmuramoyl-L-alanyl-D-glutamyl-meso-2,6-diaminopimeloyl-D-alanyl-D-alanine. UDP-N-acetylmuramoyl-L-alanyl-D-glutamyl-6-carboxy-L-lysyl-D-alanyl-D-alanine + di-trans,poly-cis-Undecaprenyl phosphate <=> UMP + Undecaprenyl-diphospho-N-acetylmuramoyl-L-alanyl-D-glutamyl-meso-2,6-diaminopimeloyl-D-alanyl-D-alanine (R05630, EC 2.7.8.13). Catalysed by phospho-N-acetylmuramoyl-pentapeptide-transferase: mraY.
* Undecaprenyl-diphospho-N-acetylmuramoyl-L-alanyl-D-glutamyl-meso-2,6-diaminopimeloyl-D-alanyl-D-alanine => Undecaprenyl-diphospho-N-acetylmuramoyl-(N-acetylglucosamine)-L-alanyl-D-glutamyl-meso-2,6-diaminopimeloyl-D-alanyl-D-alanine. Undecaprenyl-diphospho-N-acetylmuramoyl-L-alanyl-D-glutamyl-meso-2,6-diaminopimeloyl-D-alanyl-D-alanine + UDP-N-acetyl-alpha-D-glucosamine <=> Undecaprenyl-diphospho-N-acetylmuramoyl-(N-acetylglucosamine)-L-alanyl-D-glutamyl-meso-2,6-diaminopimeloyl-D-alanyl-D-alanine + UDP (R05032, EC 2.4.1.227). Catalysed by UDP-N-acetylglucosamine--N-acetylmuramyl-(pentapeptide) pyrophosphoryl-undecaprenol N-acetylglucosamine transferase: murG.
* UDP-N-acetyl-3-(1-carboxyvinyl)-D-glucosamine => UDP-N-acetylmuramate. UDP-N-acetylmuramate + NADP+ <=> UDP-N-acetyl-3-(1-carboxyvinyl)-D-glucosamine + NADPH + H+ (R03192, EC 1.3.1.98). Catalysed by UDP-N-acetylmuramate dehydrogenase: murB.
* D-Alanine <=> D-Alanyl-D-alanine. ATP + 2 D-Alanine <=> ADP + Orthophosphate + D-Alanyl-D-alanine (R01150, EC 6.3.2.4). Catalysed by D-alanine-D-alanine ligase: ddlB (BURPS1710b_3542).
* trans,trans-Farnesyl diphosphate => di-trans,poly-cis-Undecaprenyl diphosphate. trans,trans-Farnesyl diphosphate + 8 Isopentenyl diphosphate <=> di-trans,poly-cis-Undecaprenyl diphosphate + 8 Diphosphate (R06447, EC 2.5.1.31). Catalysed by undecaprenyl diphosphate synthase: uppS (BURPS1710b_2579).
* di-trans,poly-cis-Undecaprenyl diphosphate => di-trans,poly-cis-Undecaprenyl phosphate. di-trans,poly-cis-Undecaprenyl diphosphate + H2O <=> di-trans,poly-cis-Undecaprenyl phosphate + Orthophosphate (R05627, EC 3.6.1.27). Catalysed by undecaprenyl-diphosphatase: BURPS1710b_1713, BURPS1710b_3120; undecaprenyl-diphosphatase: BURPS1710b_A1526.

Other genes on the map
* mrcA (BURPS1710b_2518): penicillin-binding protein, 1A family [K05366; EC 2.4.99.28, 3.4.16.4]
* mrcA (BURPS1710b_3734): penicillin-binding protein, 1A family [K05366; EC 2.4.99.28, 3.4.16.4]
* ponA (BURPS1710b_A1451): penicillin-binding protein [K05366; EC 2.4.99.28, 3.4.16.4]
* mrcA (BURPS1710b_A1773): penicillin-binding protein, 1A family [K05366; EC 2.4.99.28, 3.4.16.4]
* pbpC (BURPS1710b_A2406): penicillin-binding protein 1C [K05367; EC 2.4.99.28]
* ftsW (BURPS1710b_3546): cell division protein FtsW [K03588; EC 2.4.99.28]
* mrdB (BURPS1710b_0362): rod shape-determining protein RodA [K05837; EC 2.4.99.28]
* mrdA (BURPS1710b_0363): penicillin-binding protein 2 [K05515; EC 3.4.16.4]
* ftsI (BURPS1710b_3551): penicillin-binding protein [K03587; EC 3.4.16.4]
* ftsI (BURPS1710b_A0213): penicillin-binding protein [K03587; EC 3.4.16.4]
* ftsI (BURPS1710b_A0239): penicillin-binding protein [K03587; EC 3.4.16.4]
* dac (BURPS1710b_0620): penicillin-binding protein 6 [K07258; EC 3.4.16.4]
* dac (BURPS1710b_A0238): family S11 unassigned peptidase [K07258; EC 3.4.16.4]
* dacB (BURPS1710b_1009): family S13 unassigned peptidase [K07259; EC 3.4.16.4, 3.4.21.-]

The pathway described above: Peptidoglycan biosynthesis - Burkholderia pseudomallei 1710b
KEGG pathway bpm00550
Class: Metabolism > Glycan biosynthesis and metabolism

Peptidoglycan is a macromolecule made of long aminosugar strands cross-linked by short peptides. It forms the cell wall in bacteria surrounding the cytoplasmic membrane. The glycan strands are typically comprised of repeating N-acetylglucosamine (GlcNAc) and N-acetylmuramic acid (MurNAc) disaccharides. Each MurNAc is linked to a peptide of three to five amino acid residues. Disaccharide subunits are first assembled on the cytoplasmic side of the bacterial membrane on a polyisoprenoid anchor (lipid I and II). Polymerization of disaccharide subunits by transglycosylases and cross-linking of glycan strands by transpeptidases occur on the other side of the membrane. Bacterial cell wall biosynthesis inhibitors form a major class of antibiotics.
